Terpenoid backbone biosynthesis - Azospirillum oryzae
KEGG pathway aoz00900
Organism: Azospirillum oryzae (Prokaryotes > Bacteria > Alphaproteobacteria > Azospirillum)
The steps and any description are KEGG's general ones. This genome's genes are matched to them by orthology.
Only part of this genome's gene assignments is listed here.
Class: Metabolism > Metabolism of terpenoids and polyketides

Terpenoids, also known as isoprenoids, are a large class of natural products consisting of isoprene (C5) units. There are two biosynthetic pathways, the mevalonate pathway and the non-mevalonate pathway or the MEP/DOXP pathway, for the terpenoid building blocks: isopentenyl diphosphate (IPP) and dimethylallyl diphosphate (DMAPP). The action of prenyltransferases then generates higher-order building blocks: geranyl diphosphate (GPP), farsenyl diphosphate (FPP), and geranylgeranyl diphosphate (GGPP), which are the precursors of monoterpenoids (C10), sesquiterpenoids (C15), and diterpenoids (C20), respectively. Condensation of these building blocks gives rise to the precursors of sterols (C30) and carotenoids (C40). The MEP/DOXP pathway is absent in higher animals and fungi, but in green plants the MEP/DOXP and mevalonate pathways co-exist in separate cellular compartments. The MEP/DOXP pathway, operating in the plastids, is responsible for the formation of essential oil monoterpenes and linalyl acetate, some sesquiterpenes, diterpenes, and carotenoids and phytol. The mevalonate pathway, operating in the cytosol, gives rise to triterpenes, sterols, and most sesquiterpenes.

## C5 isoprenoid biosynthesis, non-mevalonate pathway (module M00096, partly present)
1. D-Glyceraldehyde 3-phosphate + Pyruvate <=> 1-Deoxy-D-xylulose 5-phosphate. Pyruvate + D-Glyceraldehyde 3-phosphate <=> 1-Deoxy-D-xylulose 5-phosphate + CO2 (R05636, EC 2.2.1.7). Catalysed by 1-deoxy-D-xylulose-5-phosphate synthase: dxs (HUE56_02135).
2. 1-Deoxy-D-xylulose 5-phosphate => 2-C-Methyl-D-erythritol 4-phosphate. 2-C-Methyl-D-erythritol 4-phosphate + NADP+ <=> 1-Deoxy-D-xylulose 5-phosphate + NADPH + H+ (R05688, EC 1.1.1.267). Catalysed by 1-deoxy-D-xylulose-5-phosphate reductoisomerase: HUE56_18240.
3. 2-C-Methyl-D-erythritol 4-phosphate => 4-(Cytidine 5'-diphospho)-2-C-methyl-D-erythritol. 2-C-Methyl-D-erythritol 4-phosphate + CTP <=> 4-(Cytidine 5'-diphospho)-2-C-methyl-D-erythritol + Diphosphate (R05633, EC 2.7.7.60). Catalysed by 2-C-methyl-D-erythritol 4-phosphate cytidylyltransferase / 2-C-methyl-D-erythritol 2,4-cyclodiphosphate synthase: HUE56_17000.
4. 4-(Cytidine 5'-diphospho)-2-C-methyl-D-erythritol => 2-Phospho-4-(cytidine 5'-diphospho)-2-C-methyl-D-erythritol. 4-(Cytidine 5'-diphospho)-2-C-methyl-D-erythritol + ATP <=> 2-Phospho-4-(cytidine 5'-diphospho)-2-C-methyl-D-erythritol + ADP (R05634, EC 2.7.1.148). Catalysed by 4-diphosphocytidyl-2-C-methyl-D-erythritol kinase: HUE56_22665.
5. 2-Phospho-4-(cytidine 5'-diphospho)-2-C-methyl-D-erythritol => 2-C-Methyl-D-erythritol 2,4-cyclodiphosphate. 2-Phospho-4-(cytidine 5'-diphospho)-2-C-methyl-D-erythritol <=> 2-C-Methyl-D-erythritol 2,4-cyclodiphosphate + CMP (R05637, EC 4.6.1.12). Catalysed by 2-C-methyl-D-erythritol 4-phosphate cytidylyltransferase / 2-C-methyl-D-erythritol 2,4-cyclodiphosphate synthase: HUE56_17000.
6. 2-C-Methyl-D-erythritol 2,4-cyclodiphosphate => 1-Hydroxy-2-methyl-2-butenyl 4-diphosphate. 2-C-Methyl-D-erythritol 2,4-cyclodiphosphate + 2 Reduced ferredoxin <=> 1-Hydroxy-2-methyl-2-butenyl 4-diphosphate + H2O + 2 Oxidized ferredoxin (R08689, EC 1.17.7.1). Catalysed by (E)-4-hydroxy-3-methylbut-2-enyl-diphosphate synthase: ispG (HUE56_10940). Alternatively: 1-Hydroxy-2-methyl-2-butenyl 4-diphosphate + H2O + Oxidized flavodoxin <=> 2-C-Methyl-D-erythritol 2,4-cyclodiphosphate + Reduced flavodoxin (R10859, EC 1.17.7.3). Catalysed by (E)-4-hydroxy-3-methylbut-2-enyl-diphosphate synthase: ispG.
7. 1-Hydroxy-2-methyl-2-butenyl 4-diphosphate => Isopentenyl diphosphate. 1-Hydroxy-2-methyl-2-butenyl 4-diphosphate + 2 Reduced ferredoxin + 2 H+ <=> Isopentenyl diphosphate + 2 Oxidized ferredoxin + H2O (R05884, EC 1.17.7.4). Catalysed by 4-hydroxy-3-methylbut-2-en-1-yl diphosphate reductase: ispH (HUE56_16570).
8. Isopentenyl diphosphate <=> Dimethylallyl diphosphate. Reaction R01123.

## C10-C20 isoprenoid biosynthesis, bacteria (module M00364, partly present)
1. Dimethylallyl diphosphate + Isopentenyl diphosphate => Geranyl diphosphate. Dimethylallyl diphosphate + Isopentenyl diphosphate <=> Diphosphate + Geranyl diphosphate (R01658, EC 2.5.1.1). Catalysed by farnesyl diphosphate synthase: HUE56_02130.
2. Geranyl diphosphate + Isopentenyl diphosphate => trans,trans-Farnesyl diphosphate. Geranyl diphosphate + Isopentenyl diphosphate <=> Diphosphate + trans,trans-Farnesyl diphosphate (R02003, EC 2.5.1.10). Catalysed by farnesyl diphosphate synthase: HUE56_02130.
3. trans,trans-Farnesyl diphosphate + Isopentenyl diphosphate => Geranylgeranyl diphosphate. Reaction R02061.

## Further reactions
Acetyl-CoA <=> Acetoacetyl-CoA. 2 Acetyl-CoA <=> CoA + Acetoacetyl-CoA (R00238, EC 2.3.1.9). Catalysed by acetyl-CoA C-acetyltransferase: HUE56_02380, HUE56_03245, HUE56_08355, HUE56_13075, HUE56_26860, HUE56_28340.
(S)-3-Hydroxy-3-methylglutaryl-CoA <=> (R)-Mevalonate. (R)-Mevalonate + CoA + 2 NAD+ <=> (S)-3-Hydroxy-3-methylglutaryl-CoA + 2 NADH + 2 H+ (R02081, EC 1.1.1.88). Catalysed by hydroxymethylglutaryl-CoA reductase: HUE56_08060.
trans-Anhydromevalonate 5-phosphate => Isopentenyl phosphate. trans-Anhydromevalonate 5-phosphate <=> Isopentenyl phosphate + CO2 (R12895, EC 4.1.1.126). Catalysed by flavin prenyltransferase: HUE56_15840, HUE56_25765.
1-Hydroxy-2-methyl-2-butenyl 4-diphosphate => Dimethylallyl diphosphate. Dimethylallyl diphosphate + 2 Oxidized ferredoxin + H2O <=> 1-Hydroxy-2-methyl-2-butenyl 4-diphosphate + 2 Reduced ferredoxin + 2 H+ (R08210, EC 1.17.7.4). Catalysed by 4-hydroxy-3-methylbut-2-en-1-yl diphosphate reductase: ispH.
trans,trans-Farnesyl diphosphate => di-trans,poly-cis-Undecaprenyl diphosphate. trans,trans-Farnesyl diphosphate + 8 Isopentenyl diphosphate <=> di-trans,poly-cis-Undecaprenyl diphosphate + 8 Diphosphate (R06447, EC 2.5.1.31). Catalysed by undecaprenyl diphosphate synthase: HUE56_18250.
trans,trans-Farnesyl diphosphate => all-trans-Octaprenyl diphosphate. trans,trans-Farnesyl diphosphate + 5 Isopentenyl diphosphate <=> all-trans-Octaprenyl diphosphate + 5 Diphosphate (R09248, EC 2.5.1.90). Catalysed by octaprenyl-diphosphate synthase: HUE56_27460.
